Organism: Pedobacter psychroterrae. Proteins placed by automatic annotation (unreviewed entries).

Sub-pathway: L-threonine from L-aspartate
Step 1 of 5: aspartate kinase (EC 2.7.2.4). Genes: EZ437_12020 (A0A4R0NL27), EZ437_15365 (A0A4R0NM24)
  L-aspartate + ATP = 4-phospho-L-aspartate + ADP [RHEA:23776]
Step 1 of 5: aspartate kinase (EC 2.7.2.4); homoserine dehydrogenase (EC 1.1.1.3). Genes: thrA (EZ437_01050, A0A4R0NU96)
  L-aspartate + ATP = 4-phospho-L-aspartate + ADP [RHEA:23776]
  L-homoserine + NAD(+) = L-aspartate 4-semialdehyde + NADH + H(+) [RHEA:15757]
  L-homoserine + NADP(+) = L-aspartate 4-semialdehyde + NADPH + H(+) [RHEA:15761]
Step 2 of 5: aspartate-semialdehyde dehydrogenase (EC 1.2.1.11). Genes: asd (EZ437_00325, A0A4R0NNK4)
  L-aspartate 4-semialdehyde + phosphate + NADP(+) = 4-phospho-L-aspartate + NADPH + H(+) [RHEA:24284]
Step 3 of 5: homoserine dehydrogenase (EC 1.1.1.3). Genes: EZ437_11900 (A0A4R0NNB3)
  L-homoserine + NADP(+) = L-aspartate 4-semialdehyde + NADPH + H(+) [RHEA:15761]
Step 4 of 5: homoserine kinase (EC 2.7.1.39). Genes: thrB (EZ437_01045, A0A4R0NRU9)
  L-homoserine + ATP = O-phospho-L-homoserine + ADP + H(+) [RHEA:13985]
Step 5 of 5: threonine synthase (EC 4.2.3.1). Genes: EZ437_01040 (A0A4R0NNT4)
  O-phospho-L-homoserine + H2O = L-threonine + phosphate [RHEA:10840]

Pathway: L-threonine biosynthesis (amino-acid biosynthesis) in Pedobacter psychroterrae.
